MapMan bin: Coenzyme metabolism > prenylquinone biosynthesis > plastoquinone biosynthesis > MSBQ-methyltransferase (APG1)
Species: Oryza sativa ssp. indica
Database: MapMan bin assignment (PLAZA 5.0)
Identifier: 7.8.4.2
Parent bin: Coenzyme metabolism > prenylquinone biosynthesis > plastoquinone biosynthesis

Genes assigned to this bin (2):
- OsR498G1222105000.01
- OsR498G0713627400.01
